# RNA processing > pre-mRNA splicing > spliceosome-associated non-snRNP MOS4-associated complex (MAC) > associated components > component CRN/MAC10

Organism: Setaria italica
Source: MapMan bin assignment (PLAZA 5.0)

Genes assigned to this bin (2):
- Seita.4G165900
- Seita.3G240400

Identifier: 16.2.5.2.6
Parent bin: RNA processing > pre-mRNA splicing > spliceosome-associated non-snRNP MOS4-associated complex (MAC) > associated components
